AMP biosynthesis via salvage pathway in Azospirillum ramasamyi

Class: Purine metabolism. Proteins placed by automatic annotation (unreviewed entries).

Sub-pathway: AMP from ADP
Step 1 of 1: adenylate kinase (EC 2.7.4.3). Genes: adk (DM194_01695, A0A2U9S0F9)
  AMP + ATP = 2 ADP [RHEA:12973]

Sub-pathway: AMP from adenine
Step 1 of 1: adenine phosphoribosyltransferase (EC 2.4.2.7). Genes: apt (DM194_25080, A0A2U9SFM5)
  AMP + diphosphate = 5-phospho-alpha-D-ribose 1-diphosphate + adenine [RHEA:16609]
